Organism: Vibrio gigantis. Proteins placed by automatic annotation (unreviewed entries).

Member: thymidylate synthase (EC 2.1.1.45). Genes: thyA (F4W18_21830, A0A5M9N767)
  dUMP + (6R)-5,10-methylene-5,6,7,8-tetrahydrofolate = 7,8-dihydrofolate + dTMP [RHEA:12104]

Pathway: dTTP biosynthesis (pyrimidine metabolism) in Vibrio gigantis.
